Gut microbiome atlas model msp_2015: One carbon pool by folate
Organism: unclassified Phascolarctobacterium (metagenomic species pangenome msp_2015)
13 reactions.
The model file names no subsystems; reactions are grouped by the subsystem or pathway that their identifiers have in BiGG, VMH, KEGG or MetaCyc, so a group may be only a fragment of its pathway.

- NADH + H+ + Dihydrofolate -> NAD + Tetrahydrofolate in the cytosol. 5,6,7,8-Tetrahydrofolate:NAD+ oxidoreductase (EC 1.5.1.3), no gene assigned.
- ATP + Formate + Tetrahydrofolate -> ADP + Phosphate + 10-Formyltetrahydrofolate in the cytosol. Formate:tetrahydrofolate ligase (ADP-forming) (EC 3.5.4.9, 6.3.4.3), no gene assigned.
- H2O + 5-10-Methenyltetrahydrofolate <-> H+ + 10-Formyltetrahydrofolate in the cytosol. 5,10-Methenyltetrahydrofolate 5-hydrolase(decyclizing) (EC 3.5.4.9, 6.3.4.3), no gene assigned.
- 10-Formyltetrahydrofolate + L-Methionyl-tRNA -> H+ + Tetrahydrofolate + N-Formylmethionyl-tRNA in the cytosol. 10-Formyltetrahydrofolate:L-methionyl-tRNA N-formyltransferase (EC 2.1.2.9), no gene assigned.
- 2 NADP + Tetrahydrofolate -> 2 NADPH + 2 H+ + Folate in the cytosol. dihydrofolate reductase (EC 1.5.1.3), no gene assigned.
- 2 NAD + Tetrahydrofolate <-> 2 NADH + 2 H+ + Folate in the cytosol. 5,6,7,8-Tetrahydrofolate:NAD+ oxidoreductase (EC 1.5.1.3), no gene assigned.
- NADPH + H+ + Dihydrofolate -> NADP + Tetrahydrofolate in the cytosol. 5,6,7,8-Tetrahydrofolate:NADP+ oxidoreductase (EC 1.5.1.3), no gene assigned.
- NADP + 5-10-Methylenetetrahydrofolate <-> NADPH + 5-10-Methenyltetrahydrofolate in the cytosol. 5,10-methylenetetrahydrofolate:NADP+ oxidoreductase (EC 1.5.1.5), no gene assigned.
- H2O + 5-10-Methenyltetrahydrofolate + GAR -> 2 H+ + Tetrahydrofolate + N-Formyl-GAR in the cytosol. rxn03005 (EC 2.1.2.2), no gene assigned.
- NAD + Dihydrofolate -> NADH + H+ + Folate in the cytosol. Dihydrofolate:NAD+ oxidoreductase (EC 1.5.1.3), no gene assigned.
- NADP + Dihydrofolate -> NADPH + H+ + Folate in the cytosol. Dihydrofolate:NADP+ oxidoreductase (EC 1.5.1.3), no gene assigned.
- ATP + 5-Formyltetrahydrofolate -> ADP + Phosphate + 5-10-Methenyltetrahydrofolate in the cytosol. 5-Formyltetrahydrofolate cyclo-ligase (ADP-forming) (EC 6.3.3.2), no gene assigned.
- NADH + H+ + 5-10-Methylenetetrahydrofolate -> NAD + 5-Methyltetrahydrofolate in the cytosol. 5-methyltetrahydrofolate:NAD+ oxidoreductase (EC 1.5.1.20), no gene assigned.